Organism: Solanum lycopersicum
Source: MapMan bin assignment (PLAZA 5.0)

Genes assigned to this bin (11):
Solyc01g014100.3, Solyc01g098890.1, Solyc02g067550.2, Solyc05g009915.1, Solyc05g006610.4, CLV3, Solyc07g062670.1, Solyc03g025960.1, Solyc01g011105.1, Solyc07g053370.1, Solyc02g087470.4

MapMan bin: Phytohormone action > signalling peptides > NCRP (non-cysteine-rich-peptide) category > CLE-peptide activity > CLE-precursor polypeptide
Identifier: 11.10.1.10.1
Parent bin: Phytohormone action > signalling peptides > NCRP (non-cysteine-rich-peptide) category > CLE-peptide activity
